# Glycosaminoglycan degradation - Thalassiosira pseudonana
KEGG pathway tps00531
Organism: Thalassiosira pseudonana (Eukaryotes > Protists > Stramenopiles > Diatoms)
Derived from the reference map by orthology, which does not show that the pathway is active here.
Class: Metabolism > Glycan biosynthesis and metabolism

[Reactions]
Heparan sulfate <=> (GlcA)2 (GlcN)1 (GlcNAc)1 (LIdoA)1 (S)4. Heparan sulfate + H2O <=> Heparan sulfate + G13034 (R07811, EC 3.2.1.166). Catalysed by heparanase: THAPSDRAFT_bd1944.
